Peptidoglycan biosynthesis in Lentimicrobium saccharophilum

Class: Cell wall biogenesis. Proteins placed by automatic annotation (unreviewed entries).

Member: D-alanine--D-alanine ligase (EC 6.3.2.4). Genes: ddl (TBC1_111039, A0A0S7C263)
  2 D-alanine + ATP = D-alanyl-D-alanine + ADP + phosphate + H(+) [RHEA:11224]
Member: UDP-N-acetylmuramate dehydrogenase (EC 1.3.1.98). Genes: murB (TBC1_111271, A0A0S7C1V9)
  UDP-N-acetyl-alpha-D-muramate + NADP(+) = UDP-N-acetyl-3-O-(1-carboxyvinyl)-alpha-D-glucosamine + NADPH + H(+) [RHEA:12248]
Member: UDP-N-acetylmuramoyl-L-alanine--D-glutamate ligase (EC 6.3.2.9). Genes: murD (TBC1_12683, A0A0S7BVA0), murD (TBC1_11617, A0A0S7BVS2)
  UDP-N-acetyl-alpha-D-muramoyl-L-alanine + D-glutamate + ATP = UDP-N-acetyl-alpha-D-muramoyl-L-alanyl-D-glutamate + ADP + phosphate + H(+) [RHEA:16429]
Member: UDP-N-acetylglucosamine 1-carboxyvinyltransferase (EC 2.5.1.7). Genes: murA (TBC1_111426, A0A0S7BRP8)
  phosphoenolpyruvate + UDP-N-acetyl-alpha-D-glucosamine = UDP-N-acetyl-3-O-(1-carboxyvinyl)-alpha-D-glucosamine + phosphate [RHEA:18681]
Member: UDP-N-acetylmuramate--L-alanine ligase (EC 6.3.2.8). Genes: murC (TBC1_11614, A0A0S7BYT7)
  UDP-N-acetyl-alpha-D-muramate + L-alanine + ATP = UDP-N-acetyl-alpha-D-muramoyl-L-alanine + ADP + phosphate + H(+) [RHEA:23372]
Member: UDP-N-acetylmuramoyl-L-alanyl-D-glutamate--2,6-diaminopimelate ligase (EC 6.3.2.13). Genes: murE (TBC1_11619, A0A0S7C0D2)
  UDP-N-acetyl-alpha-D-muramoyl-L-alanyl-D-glutamate + meso-2,6-diaminopimelate + ATP = UDP-N-acetyl-alpha-D-muramoyl-L-alanyl-gamma-D-glutamyl-meso-2,6-diaminopimelate + ADP + phosphate + H(+) [RHEA:23676]
Member: peptidoglycan glycosyltransferase (EC 2.4.99.28). Genes: mtgA (TBC1_11707, A0A0S7C0A2)
  [GlcNAc-(1->4)-Mur2Ac(oyl-L-Ala-gamma-D-Glu-L-Lys-D-Ala-D-Ala)](n)-di-trans,octa-cis-undecaprenyl diphosphate + beta-D-GlcNAc-(1->4)-Mur2Ac(oyl-L-Ala-gamma-D-Glu-L-Lys-D-Ala-D-Ala)-di-trans,octa-cis-undecaprenyl diphosphate = [GlcNAc-(1->4)-Mur2Ac(oyl-L-Ala-gamma-D-Glu-L-Lys-D-Ala-D-Ala)](n+1)-di-trans,octa-cis-undecaprenyl diphosphate + di-trans,octa-cis-undecaprenyl diphosphate + H(+) [RHEA:23708]
Member: UDP-N-acetylmuramoyl-tripeptide--D-alanyl-D-alanine ligase (EC 6.3.2.10). Genes: murF (TBC1_12828, A0A0S7C556)
  D-alanyl-D-alanine + UDP-N-acetyl-alpha-D-muramoyl-L-alanyl-gamma-D-glutamyl-meso-2,6-diaminopimelate + ATP = UDP-N-acetyl-alpha-D-muramoyl-L-alanyl-gamma-D-glutamyl-meso-2,6-diaminopimeloyl-D-alanyl-D-alanine + ADP + phosphate + H(+) [RHEA:28374]
Member: phospho-N-acetylmuramoyl-pentapeptide-transferase (EC 2.7.8.13). Genes: mraY (TBC1_11618, A0A0S7C0P3)
  UDP-N-acetyl-alpha-D-muramoyl-L-alanyl-gamma-D-glutamyl-meso-2,6-diaminopimeloyl-D-alanyl-D-alanine + di-trans,octa-cis-undecaprenyl phosphate = di-trans,octa-cis-undecaprenyl diphospho-N-acetyl-alpha-D-muramoyl-L-alanyl-D-glutamyl-meso-2,6-diaminopimeloyl-D-alanyl-D-alanine + UMP [RHEA:28386]
Member: undecaprenyldiphospho-muramoylpentapeptide beta-N-acetylglucosaminyltransferase (EC 2.4.1.227). Genes: murG (TBC1_11615, A0A0S7BPC1)
  di-trans,octa-cis-undecaprenyl diphospho-N-acetyl-alpha-D-muramoyl-L-alanyl-D-glutamyl-meso-2,6-diaminopimeloyl-D-alanyl-D-alanine + UDP-N-acetyl-alpha-D-glucosamine = di-trans,octa-cis-undecaprenyl diphospho-[N-acetyl-alpha-D-glucosaminyl-(1->4)]-N-acetyl-alpha-D-muramoyl-L-alanyl-D-glutamyl-meso-2,6-diaminopimeloyl-D-alanyl-D-alanine + UDP + H(+) [RHEA:31227]
Member: UDP-N-acetyl-alpha-D-muramoyl-L-alanyl-L-glutamate epimerase (EC 5.1.1.23). Genes: murL (TBC1_12682, A0A0S7C4T3)
  UDP-N-acetyl-alpha-D-muramoyl-L-alanyl-L-glutamate + ATP + H2O = UDP-N-acetyl-alpha-D-muramoyl-L-alanyl-D-glutamate + AMP + diphosphate + H(+) [RHEA:58812]
Other members. Genes: TBC1_111718 (A0A0S7BS23)
